# Tyrosine metabolism - Marmota marmota marmota (Alpine marmot)
KEGG pathway mmma00350
Organism: Marmota marmota marmota (Alpine marmot) (Eukaryotes > Animals > Mammals > Rodents)
Genes are placed on KEGG's reference pathway by orthology. The organism may not use every step.
Class: Metabolism > Amino acid metabolism

[Tyrosine degradation, tyrosine => homogentisate (module M00044, complete in this genome)]
1) L-Tyrosine => 3-(4-Hydroxyphenyl)pyruvate. L-Tyrosine + 2-Oxoglutarate <=> 3-(4-Hydroxyphenyl)pyruvate + L-Glutamate (R00734, EC 2.6.1.1, 2.6.1.5). Catalysed by tyrosine aminotransferase: Tat (107150925); aspartate aminotransferase, cytoplasmic: Got1 (107149784), Got1l1 (107155338); aspartate aminotransferase, mitochondrial: Got2 (107144811), 107159797. Alternatively: L-Tyrosine + H2O + Oxygen <=> 3-(4-Hydroxyphenyl)pyruvate + Ammonia + Hydrogen peroxide (R00729, EC 1.4.3.2). Catalysed by L-amino-acid oxidase: Il4i1 (107151225), 107141477, 107159769.
2) 3-(4-Hydroxyphenyl)pyruvate => Homogentisate. 3-(4-Hydroxyphenyl)pyruvate + Oxygen <=> Homogentisate + CO2 (R02521, EC 1.13.11.27). Catalysed by 4-hydroxyphenylpyruvate dioxygenase: 107156408, 107156409.
3) Homogentisate => 4-Maleylacetoacetate. Homogentisate + Oxygen <=> 4-Maleylacetoacetate (R02519, EC 1.13.11.5). Catalysed by homogentisate 1,2-dioxygenase: Hgd (107143261).
4) 4-Maleylacetoacetate <=> 4-Fumarylacetoacetate (R03181, EC 5.2.1.2). Catalysed by maleylacetoacetate isomerase: Gstz1 (107149532).
5) 4-Fumarylacetoacetate => Acetoacetate + Fumarate. Acetoacetate + Fumarate <=> 4-Fumarylacetoacetate + H2O (R01364, EC 3.7.1.2). Catalysed by fumarylacetoacetase: Fah (107137892).

[Catecholamine biosynthesis, tyrosine => dopamine => noradrenaline => adrenaline (module M00042, complete in this genome)]
1) L-Tyrosine => 3,4-Dihydroxy-L-phenylalanine. L-Tyrosine + Oxygen <=> 3,4-Dihydroxy-L-phenylalanine + H2O (R00731, EC 1.14.18.1). Catalysed by tyrosinase: Tyr (107160413). Alternatively: Tetrahydrobiopterin + L-Tyrosine + Oxygen <=> 3,4-Dihydroxy-L-phenylalanine + Dihydrobiopterin + H2O (R01815, EC 1.14.16.2). Catalysed by tyrosine 3-monooxygenase: Th (107156899).
2) 3,4-Dihydroxy-L-phenylalanine => Dopamine. 3,4-Dihydroxy-L-phenylalanine <=> Dopamine + CO2 (R02080, EC 4.1.1.28). Catalysed by aromatic-L-amino-acid/L-tryptophan decarboxylase: Ddc (107146254).
3) Dopamine => L-Noradrenaline. Dopamine + 2 Ascorbate + Oxygen <=> L-Noradrenaline + 2 Monodehydroascorbate + H2O (R02535, EC 1.14.17.1). Catalysed by dopamine beta-monooxygenase: Dbh (107159145).
4) L-Noradrenaline => L-Adrenaline. S-Adenosyl-L-methionine + L-Noradrenaline <=> S-Adenosyl-L-homocysteine + L-Adrenaline (R02533, EC 2.1.1.28). Catalysed by phenylethanolamine N-methyltransferase: Pnmt (107160002).

[Thyroid hormone biosynthesis, tyrosine => triiodothyronine/thyroxine (module M00043, complete in this genome)]
1) L-Tyrosine => 3-Iodo-L-tyrosine. Hydroiodic acid + 3-Iodo-L-tyrosine <=> Iodine + L-Tyrosine (R03539, EC 1.11.1.8). Catalysed by thyroid peroxidase: Tpo (107137072).
2) 3-Iodo-L-tyrosine => 3,5-Diiodo-L-tyrosine. Hydroiodic acid + 3,5-Diiodo-L-tyrosine <=> 3-Iodo-L-tyrosine + Iodine (R03973, EC 1.11.1.8). Catalysed by thyroid peroxidase: Tpo.
3) 3,5-Diiodo-L-tyrosine => Triiodothyronine. 3-Iodo-L-tyrosine + 3,5-Diiodo-L-tyrosine + Hydrogen peroxide <=> Triiodothyronine + Dehydroalanine + 2 H2O (R03953, EC 1.11.1.8). Catalysed by thyroid peroxidase: Tpo.
4) From the product of step 2: 3,5-Diiodo-L-tyrosine => Thyroxine. 2 3,5-Diiodo-L-tyrosine + Hydrogen peroxide <=> Thyroxine + Dehydroalanine + 2 H2O (R03208, EC 1.11.1.8). Catalysed by thyroid peroxidase: Tpo.

[Further reactions]
- 3,4-Dihydroxyphenylacetaldehyde => 3,4-Dihydroxyphenylacetate. 3,4-Dihydroxyphenylacetaldehyde + NAD+ + H2O <=> 3,4-Dihydroxyphenylacetate + NADH + H+ (R03300, EC 1.2.1.5). Catalysed by aldehyde dehydrogenase (NAD(P)+): 107135191, 107157016, Aldh3b1 (107157018), Aldh3a1 (107157129).
- 3,4-Dihydroxyphenylacetate => Homovanillate. S-Adenosyl-L-methionine + 3,4-Dihydroxyphenylacetate <=> S-Adenosyl-L-homocysteine + Homovanillate (R03304, EC 2.1.1.6). Catalysed by catechol O-methyltransferase: 107135558, Comt (107154728).
- 3,4-Dihydroxyphenylacetaldehyde => 3,4-Dihydroxyphenylacetate. 3,4-Dihydroxyphenylacetaldehyde + NADP+ + H2O <=> 3,4-Dihydroxyphenylacetate + NADPH + H+ (R03302, EC 1.2.1.5). Catalysed by aldehyde dehydrogenase (NAD(P)+): 107135191, 107157016, Aldh3b1, Aldh3a1.
- L-Dopachrome <=> 5,6-Dihydroxyindole-2-carboxylate (R03673, EC 5.3.3.12). Catalysed by dopachrome tautomerase: Dct (107140833).
- 5,6-Dihydroxyindole-2-carboxylate => 5,6-Indolequinone-2-carboxylic acid. 2 5,6-Dihydroxyindole-2-carboxylate + Oxygen <=> 2 5,6-Indolequinone-2-carboxylic acid + 2 H2O (R08965, EC 1.14.18.-). Catalysed by tyrosinase-related protein 1: Tyrp1 (107153559).
- 5,6-Dihydroxyindole => Indole-5,6-quinone. 2 5,6-Dihydroxyindole + Oxygen <=> 2 Indole-5,6-quinone + 2 H2O (R04884, EC 1.14.18.1). Catalysed by tyrosinase: Tyr.
- L-Tyrosine => Tyramine. L-Tyrosine <=> Tyramine + CO2 (R00736, EC 4.1.1.28). Catalysed by aromatic-L-amino-acid/L-tryptophan decarboxylase: Ddc.
- Tyramine => 4-Hydroxyphenylacetaldehyde. Tyramine + H2O + Oxygen <=> 4-Hydroxyphenylacetaldehyde + Ammonia + Hydrogen peroxide (R02382, EC 1.4.3.21, 1.4.3.4). Catalysed by monoamine oxidase: 107144315, Maoa (107144205); primary-amine oxidase: 107150547, Aoc2 (125612610), Aoc3 (107150550).
- 4-Hydroxyphenylacetaldehyde <=> 4-Hydroxyphenylacetate. 4-Hydroxyphenylacetaldehyde + NAD+ + H2O <=> 4-Hydroxyphenylacetate + NADH + H+ (R02695, EC 1.2.1.5). Catalysed by aldehyde dehydrogenase (NAD(P)+): 107135191, 107157016, Aldh3b1, Aldh3a1.
- 3-Fumarylpyruvate => Pyruvate + Fumarate. 3-Fumarylpyruvate + H2O <=> Fumarate + Pyruvate (R01085, EC 3.7.1.5). Catalysed by acylpyruvate hydrolase: Fahd1 (107146734).
- Gentisate aldehyde => 2,5-Dihydroxybenzoate. 2,5-Dihydroxybenzoate + Hydrogen peroxide <=> Gentisate aldehyde + Oxygen + H2O (R02657, EC 1.2.3.1). Catalysed by aldehyde oxidase: Aox1 (107138590), 107138591, 107138360.
- 4-Hydroxyphenylacetaldehyde <=> 4-Hydroxyphenylacetate. 4-Hydroxyphenylacetaldehyde + NADP+ + H2O <=> 4-Hydroxyphenylacetate + NADPH + H+ (R02697, EC 1.2.1.5). Catalysed by aldehyde dehydrogenase (NAD(P)+): 107135191, 107157016, Aldh3b1, Aldh3a1.
- L-Tyrosine => Dopaquinone. 3,4-Dihydroxy-L-phenylalanine + L-Tyrosine + Oxygen <=> Dopaquinone + 3,4-Dihydroxy-L-phenylalanine + H2O (R02078, EC 1.14.18.1). Catalysed by tyrosinase: Tyr.
- 3-(4-Hydroxyphenyl)pyruvate <=> 2-Hydroxy-3-(4-hydroxyphenyl)propenoate (R03342, EC 5.3.2.1). Catalysed by phenylpyruvate tautomerase: Mif (107154534).
- Dopamine => 3,4-Dihydroxyphenylacetaldehyde. Dopamine + H2O + Oxygen <=> 3,4-Dihydroxyphenylacetaldehyde + Ammonia + Hydrogen peroxide (R04300, EC 1.4.3.21, 1.4.3.4). Catalysed by monoamine oxidase: 107144315, Maoa; primary-amine oxidase: 107150547, Aoc2, Aoc3.
- Dopamine => 3-Methoxytyramine. S-Adenosyl-L-methionine + Dopamine <=> S-Adenosyl-L-homocysteine + 3-Methoxytyramine (R04301, EC 2.1.1.6). Catalysed by catechol O-methyltransferase: 107135558, Comt.
- 3-Methoxytyramine => 3-Methoxy-4-hydroxyphenylacetaldehyde. 3-Methoxytyramine + H2O + Oxygen <=> 3-Methoxy-4-hydroxyphenylacetaldehyde + Hydrogen peroxide + Ammonia (R04890, EC 1.4.3.4). Catalysed by monoamine oxidase: 107144315, Maoa.
- 3-Methoxy-4-hydroxyphenylacetaldehyde => Homovanillate. 3-Methoxy-4-hydroxyphenylacetaldehyde + NAD+ + H2O <=> Homovanillate + NADH + H+ (R04888, EC 1.2.1.5). Catalysed by aldehyde dehydrogenase (NAD(P)+): 107135191, 107157016, Aldh3b1, Aldh3a1.
- 3-Methoxy-4-hydroxyphenylacetaldehyde => Homovanillate. 3-Methoxy-4-hydroxyphenylacetaldehyde + NADP+ + H2O <=> Homovanillate + NADPH + H+ (R04889, EC 1.2.1.5). Catalysed by aldehyde dehydrogenase (NAD(P)+): 107135191, 107157016, Aldh3b1, Aldh3a1.
- L-Noradrenaline => 3,4-Dihydroxymandelaldehyde. L-Noradrenaline + H2O + Oxygen <=> 3,4-Dihydroxymandelaldehyde + Ammonia + Hydrogen peroxide (R02532, EC 1.4.3.4). Catalysed by monoamine oxidase: 107144315, Maoa.
- 3,4-Dihydroxymandelaldehyde <=> 3,4-Dihydroxymandelate. 3,4-Dihydroxymandelaldehyde + NAD+ + H2O <=> 3,4-Dihydroxymandelate + NADH + H+ (R04882, EC 1.2.1.5). Catalysed by aldehyde dehydrogenase (NAD(P)+): 107135191, 107157016, Aldh3b1, Aldh3a1.
- 3,4-Dihydroxymandelate <=> 3-Methoxy-4-hydroxymandelate. S-Adenosyl-L-methionine + 3,4-Dihydroxymandelate <=> S-Adenosyl-L-homocysteine + 3-Methoxy-4-hydroxymandelate (R04887, EC 2.1.1.6). Catalysed by catechol O-methyltransferase: 107135558, Comt.
- 3,4-Dihydroxymandelaldehyde <=> 3,4-Dihydroxymandelate. 3,4-Dihydroxymandelaldehyde + NADP+ + H2O <=> 3,4-Dihydroxymandelate + NADPH + H+ (R04883, EC 1.2.1.5). Catalysed by aldehyde dehydrogenase (NAD(P)+): 107135191, 107157016, Aldh3b1, Aldh3a1.
- L-Noradrenaline => L-Normetanephrine. S-Adenosyl-L-methionine + L-Noradrenaline <=> S-Adenosyl-L-homocysteine + L-Normetanephrine (R02534, EC 2.1.1.6). Catalysed by catechol O-methyltransferase: 107135558, Comt.
- L-Normetanephrine => 3-Methoxy-4-hydroxyphenylglycolaldehyde. L-Normetanephrine + H2O + Oxygen <=> 3-Methoxy-4-hydroxyphenylglycolaldehyde + Ammonia + Hydrogen peroxide (R04893, EC 1.4.3.4). Catalysed by monoamine oxidase: 107144315, Maoa.
- 3-Methoxy-4-hydroxyphenylglycolaldehyde => 3-Methoxy-4-hydroxymandelate. 3-Methoxy-4-hydroxyphenylglycolaldehyde + NAD+ + H2O <=> 3-Methoxy-4-hydroxymandelate + NADH + H+ (R04891, EC 1.2.1.5). Catalysed by aldehyde dehydrogenase (NAD(P)+): 107135191, 107157016, Aldh3b1, Aldh3a1.
- 3-Methoxy-4-hydroxyphenylglycolaldehyde => 3-Methoxy-4-hydroxymandelate. 3-Methoxy-4-hydroxyphenylglycolaldehyde + NADP+ + H2O <=> 3-Methoxy-4-hydroxymandelate + NADPH + H+ (R04892, EC 1.2.1.5). Catalysed by aldehyde dehydrogenase (NAD(P)+): 107135191, 107157016, Aldh3b1, Aldh3a1.
- L-Adrenaline => 3,4-Dihydroxymandelaldehyde. L-Adrenaline + H2O + Oxygen <=> 3,4-Dihydroxymandelaldehyde + Methylamine + Hydrogen peroxide (R02919, EC 1.4.3.4). Catalysed by monoamine oxidase: 107144315, Maoa.
- L-Adrenaline => L-Metanephrine. S-Adenosyl-L-methionine + L-Adrenaline <=> S-Adenosyl-L-homocysteine + L-Metanephrine (R02920, EC 2.1.1.6). Catalysed by catechol O-methyltransferase: 107135558, Comt.
- L-Metanephrine => 3-Methoxy-4-hydroxyphenylglycolaldehyde. L-Metanephrine + H2O + Oxygen <=> 3-Methoxy-4-hydroxyphenylglycolaldehyde + Hydrogen peroxide + Methylamine (R04894, EC 1.4.3.4). Catalysed by monoamine oxidase: 107144315, Maoa.
- 3,4-Dihydroxyphenylethyleneglycol <=> 3,4-Dihydroxymandelaldehyde. 3,4-Dihydroxyphenylethyleneglycol + NAD+ <=> 3,4-Dihydroxymandelaldehyde + NADH + H+ (R04880, EC 1.1.1.1). Catalysed by S-(hydroxymethyl)glutathione dehydrogenase / alcohol dehydrogenase: Adh5 (107141333); alcohol dehydrogenase 1/7: 107141336, Adh7 (107141337); alcohol dehydrogenase 4: Adh4 (107141335).
- 3,4-Dihydroxyphenylethyleneglycol => 3-Methoxy-4-hydroxyphenylethyleneglycol. S-Adenosyl-L-methionine + 3,4-Dihydroxyphenylethyleneglycol <=> S-Adenosyl-L-homocysteine + 3-Methoxy-4-hydroxyphenylethyleneglycol (R04881, EC 2.1.1.6). Catalysed by catechol O-methyltransferase: 107135558, Comt.

[Compounds on the reference map, across all species]
Pyruvate; Succinate; L-Tyrosine; Fumarate; Phenol; Acetoacetate; Succinate semialdehyde; 3,4-Dihydroxy-L-phenylalanine; Tyramine; Hydroquinone; Homogentisate; L-Noradrenaline; 2,5-Dihydroxybenzoate; 4-Hydroxyphenylacetate; L-Adrenaline; 4-Coumarate; Dopaquinone; 4-Maleylacetoacetate; 3,5-Diiodo-L-tyrosine; 4-Fumarylacetoacetate; 3,4-Dihydroxyphenylacetate; 3-(4-Hydroxyphenyl)pyruvate; Maleic acid; L-Dopachrome; Thyroxine; Rosmarinate; Maleylpyruvate; N-Methyltyramine; Triiodothyronine; 3-Fumarylpyruvate; 3-Iodo-L-tyrosine; 2-Oxohept-3-enedioate; 4-Chlorophenylacetate; Dopamine; 4-Hydroxyphenylacetaldehyde; (R)-3-(4-Hydroxyphenyl)lactate; 3,4-Dihydroxyphenylacetaldehyde; 3-(3,4-Dihydroxyphenyl)pyruvate; 5-Carboxy-2-oxohept-3-enedioate; 5,6-Dihydroxyindole-2-carboxylate; 5-Carboxymethyl-2-hydroxymuconate; 3-Amino-3-(4-hydroxyphenyl)propanoate; 2-Hydroxy-5-carboxymethylmuconate semialdehyde; 4-(L-Alanin-3-yl)-2-hydroxy-cis,cis-muconate 6-semialdehyde; 5-(L-Alanin-3-yl)-2-hydroxy-cis,cis-muconate 6-semialdehyde; 4-Hydroxyphenylacetyl-CoA; 2-Hydroxy-3-(4-hydroxyphenyl)propenoate; 3,4-Dihydroxyphenylethyleneglycol; 3,4-Dihydroxymandelaldehyde; 5,6-Dihydroxyindole; Indole-5,6-quinone; 3,4-Dihydroxymandelate; 3-Methoxy-4-hydroxyphenylacetaldehyde; Homovanillate; 3-Methoxy-4-hydroxyphenylglycolaldehyde; 3-Methoxy-4-hydroxymandelate; Gentisate aldehyde; 3-Methoxytyramine; L-Metanephrine; L-Normetanephrine; 3-Hydroxyphenylacetate; 3-Methoxy-4-hydroxyphenylethyleneglycol; 4-Hydroxyphenylacetylglutamic acid; p-Hydroxyphenylacetylglycine; 2-Hydroxyhepta-2,4-dienedioate; 2-Carboxy-2,3-dihydro-5,6-dihydroxyindole; 4-Hydroxyphenylethanol; Salidroside; Stizolobate; Stizolobinate; Hordenine; 2,4-Dihydroxyhept-2-enedioate; 3,4-Dihydroxyphenylpropanoate; Cysteinyldopa; Phaeomelanin; Eumelanin; 5,6-Indolequinone-2-carboxylic acid; (R)-3-(3,4-Dihydroxyphenyl)lactate

[Modules complete in this genome]
- Thyroid hormone biosynthesis, tyrosine => triiodothyronine/thyroxine (M00043)
- Catecholamine biosynthesis, tyrosine => dopamine => noradrenaline => adrenaline (M00042)
- Tyrosine degradation, tyrosine => homogentisate (M00044)

[Related pathways]
- Citrate cycle (TCA cycle); Phenylalanine metabolism; Phenylalanine, tyrosine and tryptophan biosynthesis; Pyruvate metabolism; Butanoate metabolism
